A KEGG organism pathway
Organism: Babylonia areolata (ivory shell) (Eukaryotes > Animals > other Protostomes > Mollusks)
The steps and any description are KEGG's general ones. This genome's genes are matched to them by orthology.
Only part of this genome's gene assignments is listed here.

[Interactions and regulation (reference wiring, genes placed by orthology)]
- 143282233 [TRHR] activates 143277883 [GNA11]/143302094 [GNB1].
- Urodilatin activates 143278034 [NPR1]/143299917 [NPR1].
- 143278034 [NPR1]/143299917 [NPR1] activates 3',5'-Cyclic GMP.
- 143279437 [CRHR1]/143294340 [CRHR1]/143294330 [CRHR2] activates 143277883 [GNA11]/143302094 [GNB1], 143286025 [GNAO]/143302094 [GNB1] and 143302094 [GNB1].
- 143302094 [GNB1] activates 143293861 [ADCY1] group (143293861 [ADCY1], 143285870 [ADCY2], 143290718 [ADCY3], 143294058 [ADCY5], 143277550 [ADCY6]).
- 143293861 [ADCY1] group activates 3',5'-Cyclic AMP.
- 143286025 [GNAO]/143302094 [GNB1] inhibits 143293861 [ADCY1] group.
- L-Noradrenaline/L-Adrenaline activates 143294407 [ADRA1B]/143277252 [ADRA1D] and 143292205 [ADRB2]/143285138 [ADRB3].
- 143292205 [ADRB2]/143285138 [ADRB3] activates 143302094 [GNB1] and 143286025 [GNAO]/143302094 [GNB1].
- 143294407 [ADRA1B]/143277252 [ADRA1D] activates 143277883 [GNA11]/143302094 [GNB1].
- 143285890 [PRLHR] activates 143277883 [GNA11]/143302094 [GNB1] and 143286025 [GNAO]/143302094 [GNB1].
- Dopamine activates 143294244 [DRD1], 143276786 [DRD2]/143284967 [DRD2]/143299733 [DRD2] and the complex of 143294244 [DRD1] + 143276786 [DRD2]/143284967 [DRD2]/143299733 [DRD2].
- 143276786 [DRD2]/143284967 [DRD2]/143299733 [DRD2] activates 143286025 [GNAO]/143302094 [GNB1].
- 143294244 [DRD1] activates 143302094 [GNB1].
- 143294244 [DRD1] activates 143277883 [GNA11]/143302094 [GNB1].
- 143294244 [DRD1] binds 143276786 [DRD2]/143284967 [DRD2]/143299733 [DRD2].
- 143286025 [GNAO]/143302094 [GNB1] activates 143275071 [NOS1].
- 143276326 [AVP] activates 143292196 [AVPR1B].
- 143292196 [AVPR1B] activates 143302094 [GNB1].
- 3',5'-Cyclic AMP activates 143302174 [RAPGEF4].
- 143283774 [CCKAR]/143298560 [CCKAR]/143298581 [CCKAR] activates 143277883 [GNA11]/143302094 [GNB1] and 143302094 [GNB1].
- Estradiol-17beta activates 143296332 [ESR1].
- 143294405 [PTH1R] activates 143277883 [GNA11]/143302094 [GNB1] and 143302094 [GNB1].
- 143284884 [ADIPOR] activates 143284565 [APPL1].

[Genes]
- 143302127: phosphatidylinositol 4,5-bisphosphate 3-kinase catalytic subunit alpha isoform-like [K00922; EC 2.7.1.153]
- 143294407: adrenergic receptor alpha-1B [K04136]
- 143277252: adrenergic receptor alpha-1D [K04137]
- 143292205: adrenergic receptor beta-2 [K04142]
- 143285138: adrenergic receptor beta-3 [K04143]
- 143294244: dopamine receptor D1 [K04144]
- 143276786: uncharacterized protein LOC143276786 [K04145]
- 143284967: uncharacterized protein LOC143284967 [K04145]
- 143299733: uncharacterized protein LOC143299733 [K04145]
- 143283774: cholecystokinin receptor type A-like [K04194]
- 143298560: cholecystokinin receptor type A-like [K04194]
- 143298581: cholecystokinin receptor type A-like [K04194]
- 143292196: arginine vasopressin receptor 1B [K04227]
- 143282233: neuropeptide receptor 15-like [K04282]
- 143285890: prolactin releasing hormone receptor [K04314]
- 143302174: Rap guanine nucleotide exchange factor 4 [K04351]
- 143277749: mothers against decapentaplegic homolog 4 [K04501]
- 143297352: insulin receptor [K04527; EC 2.7.10.1]
- 143286025: guanine nucleotide-binding protein G(o) subunit alpha-like [K04534]
- 143302094: guanine nucleotide-binding protein G(I)/G(S)/G(T) subunit beta-1 [K04536]
- 143279437: corticotropin-releasing factor receptor 1-like [K04578]
- 143294340: corticotropin-releasing factor receptor 1-like [K04578]
- 143294330: corticotropin-releasing factor receptor 2-like [K04579]
- 143294405: secretin receptor-like isoform X1 [K04585]
- 143277883: guanine nucleotide-binding protein subunit alpha-11 [K04635]
- 143291131: activin receptor type-1-like [K04675; EC 2.7.11.30]
- 143281913: insulin-like growth factor 1 receptor [K05087; EC 2.7.10.1]
- 143276326: arginine vasopressin [K05242]
- 143284884: adiponectin receptor [K07297]
- 143293861: adenylate cyclase 1 [K08041; EC 4.6.1.1]
- 143285870: adenylate cyclase 2 [K08042; EC 4.6.1.1]
- 143290718: adenylate cyclase 3 [K08043; EC 4.6.1.1]
- 143294058: adenylate cyclase 5 [K08045; EC 4.6.1.1]
- 143277550: adenylate cyclase 6 [K08046; EC 4.6.1.1]
- 143297616: monocarboxylate transporter 10-like [K08187]
- 143297651: monocarboxylate transporter 10-like [K08187]
- 143296332: uncharacterized protein LOC143296332 [K08550]
- 143284565: DCC-interacting protein 13 alpha [K08733]
- 143278034: atrial natriuretic peptide receptor 1-like [K12323; EC 4.6.1.2]
- 143299917: atrial natriuretic peptide receptor 1-like [K12323; EC 4.6.1.2]
- 143275071: nitric-oxide synthase, brain [K13240; EC 1.14.13.39]
- 143292604: bone morphogenetic protein receptor type-1B [K13578; EC 2.7.11.30]

Name of this pathway: Hormone signaling - Babylonia areolata (ivory shell)
KEGG pathway barl04081
Class: Environmental Information Processing > Signaling molecules and interaction
